Adenosylcobalamin biosynthesis in Caballeronia novacaledonica

Class: Cofactor biosynthesis. Proteins placed by automatic annotation (unreviewed entries).

Sub-pathway: cob(II)yrinate a,c-diamide from precorrin-2 (aerobic route)
Step 1 of 10: precorrin-2 C(20)-methyltransferase (EC 2.1.1.130). Genes: NOV72_00696 (A0A2U3I031)
  precorrin-2 + S-adenosyl-L-methionine = precorrin-3A + S-adenosyl-L-homocysteine + H(+) [RHEA:16841]

Sub-pathway: adenosylcobalamin from cob(II)yrinate a,c-diamide
Step 2 of 7: corrinoid adenosyltransferase (EC 2.5.1.17). Genes: NOV72_00704 (A0A2U3I017)
  2 cob(II)yrinate a,c diamide + reduced [electron-transfer flavoprotein] + 2 ATP = 2 adenosylcob(III)yrinate a,c-diamide + 2 triphosphate + oxidized [electron-transfer flavoprotein] + 3 H(+) [RHEA:11528]
  2 cob(II)alamin + reduced [electron-transfer flavoprotein] + 2 ATP = 2 adenosylcob(III)alamin + 2 triphosphate + oxidized [electron-transfer flavoprotein] + 3 H(+) [RHEA:28671]
Step 5 of 7: adenosylcobinamide-phosphate guanylyltransferase (EC 2.7.7.62); adenosylcobinamide kinase (EC 2.7.1.156). Genes: NOV72_05936 (A0A2U3IEV1)
  adenosylcob(III)inamide phosphate + GTP + H(+) = adenosylcob(III)inamide-GDP + diphosphate [RHEA:22712]
  adenosylcob(III)inamide + ATP = adenosylcob(III)inamide phosphate + ADP + H(+) [RHEA:15769]
  adenosylcob(III)inamide + GTP = adenosylcob(III)inamide phosphate + GDP + H(+) [RHEA:15765]
Step 7 of 7: adenosylcobinamide-GDP ribazoletransferase (EC 2.7.8.26). Genes: cobS (NOV72_05259, A0A2U3ICW3)
  alpha-ribazole 5'-phosphate + adenosylcob(III)inamide-GDP = adenosylcob(III)alamin 5'-phosphate + GMP + H(+) [RHEA:23560]
  alpha-ribazole + adenosylcob(III)inamide-GDP = adenosylcob(III)alamin + GMP + H(+) [RHEA:16049]

Not placed at a step:
Member: threonine-phosphate decarboxylase (EC 4.1.1.81). Genes: NOV72_05938 (A0A2U3IEU6)
  O-phospho-L-threonine + H(+) = (R)-1-aminopropan-2-yl phosphate + CO2 [RHEA:11492]
Other members. Genes: NOV72_00692 (A0A2U3HZZ5), NOV72_00691 (A0A2U3I002), NOV72_00693 (A0A2U3I006), NOV72_00695 (A0A2U3I009), NOV72_00697 (A0A2U3I012), cobD (NOV72_05617, A0A2U3IDW9), cobQ (NOV72_05935, A0A2U3IF32), cobD (NOV72_05937, A0A2U3IF39)
